Metabolic network rhea_STAAN of Staphylococcus aureus (strain N315): one group of reactions.

- imidazoleglycerol-phosphate dehydratase: D-erythro-1-(imidazol-4-yl)glycerol 3-phosphate <=> 3-(imidazol-4-yl)-2-oxopropyl phosphate + H2O [generic compartment 1]. Genes: SA2468
- porphobilinogen synthase: H(+) + porphobilinogen + 2 H2O <=> 2 5-aminolevulinate [generic compartment 1]. Genes: SA1492
- 3-isopropylmalate dehydratase: (2S)-2-isopropylmalate <=> (2R,3S)-3-isopropylmalate [generic compartment 1]. Genes: SA1864 or SA1865
- 2-methylisocitrate dehydratase: (2S,3R)-3-hydroxybutane-1,2,3-tricarboxylate <=> 2-methyl-cis-aconitate + H2O [generic compartment 1]. Genes: SA1184
- 3-dehydroquinate synthase: 7-phospho-2-dehydro-3-deoxy-D-arabino-heptonate <=> 3-dehydroquinate + phosphate [generic compartment 1]. Genes: SA1298
- 3-dehydroquinate dehydratase: 3-dehydroshikimate + H2O <=> 3-dehydroquinate [generic compartment 1]. Genes: SA0756
- 3-hydroxyacyl-[acyl-carrier-protein] dehydratase: a (2E)-enoyl-[ACP] + H2O <=> a (3R)-hydroxyacyl-[ACP] [generic compartment 1]. Genes: SA1901
- aconitate hydratase: citrate <=> D-threo-isocitrate [generic compartment 1]. Genes: SA1184
- tryptophan synthase: L-tryptophan + D-glyceraldehyde 3-phosphate + H2O <=> (1S,2R)-1-C-(indol-3-yl)glycerol 3-phosphate + L-serine [generic compartment 1]. Genes: SA1205 or SA1204
- N-acetylmuramic acid 6-phosphate etherase: N-acetyl-beta-D-muramate 6-phosphate + H2O <=> N-acetyl-beta-D-glucosamine 6-phosphate + (R)-lactate [generic compartment 1]. Genes: SA0185
- dihydroxy-acid dehydratase: (2R,3R)-2,3-dihydroxy-3-methylpentanoate <=> (S)-3-methyl-2-oxopentanoate + H2O [generic compartment 1]. Genes: SA1858
- urocanate hydratase: trans-urocanate + H2O <=> 4-imidazolone-5-propanoate [generic compartment 1]. Genes: SA2122
- fumarate hydratase: (S)-malate <=> fumarate + H2O [generic compartment 1]. Genes: SA1669
- chorismate synthase: 5-O-(1-carboxyvinyl)-3-phosphoshikimate <=> chorismate + phosphate [generic compartment 1]. Genes: SA1299
- dihydroxy-acid dehydratase: 3-methyl-2-oxobutanoate + H2O <=> (2R)-2,3-dihydroxy-3-methylbutanoate [generic compartment 1]. Genes: SA1858
- phosphopyruvate hydratase: (2R)-2-phosphoglycerate <=> phosphoenolpyruvate + H2O [generic compartment 1]. Genes: SA0731

Group: Lyases: carbon-oxygen lyases (EC 4.2)
